One subsystem of 1926283.3 (emmamglass/ProbioticsAndWomensHealth), a genome-scale metabolic model of Lachnoclostridium edouardi: 8 reactions and 18 genes.
The model file names no subsystems; reactions are grouped by the subsystem or pathway that their identifiers have in BiGG, VMH, KEGG or MetaCyc, so a group may be only a fragment of its pathway.
The model names genes by KEGG entries, such as tfa:BW733_11380. These are probably homologs, not this organism's own genes.

1. Hydrogen selenide:NADP+ oxidoreductase, EC 1.8.1.-, 1.8.1.9
   3 NADPH + 4 H+ + Selenite ⇌ 3 H2O + 3 NADP + Selenide  (cytosol)
   Genes: tfa:BW733_11380 or cbol:CGC65_25900 or git:C6V83_10585 or bph:Bphy_4265 or bpro:PMF13cell1_03695

2. Selenide,Water Dikinase, EC 2.7.9.3
   H2O + ATP + Selenide ⇌ Selenophosphate + Phosphate + AMP + H+  (cytosol)
   Genes: csh:Closa_1017

3. methaneselenol:NADP+ oxidoreductase, EC 1.8.1.9
   Methylselenic acid + 2 NADPH + 3 H+ ⇌ Methaneselenol + 2 H2O + 2 NADP  (cytosol)
   Genes: tfa:BW733_11380 or cbol:CGC65_25900 or git:C6V83_10585 or bph:Bphy_4265 or bpro:PMF13cell1_03695

4. Se-methyl-L-selenocysteine methaneselenol-lyase (deaminating; pyruvate-forming), EC 4.4.1.16
   Se-Methylselenocysteine + H2O ⇌ NH3 + Pyruvate + Methaneselenol  (cytosol)
   Genes: gms:SOIL9_56280

5. Selenocystathionine L-homocysteine-lyase (deaminating), EC 4.4.1.8
   H2O + Selenocystathionine ⇌ NH3 + Pyruvate + Selenohomocysteine  (cytosol)
   Genes: spoa:EQM13_09480 or cdrk:B9W14_05005

6. 5-methyltetrahydropteroyltri-L-glutamate:L-selenohomocysteine Se-methyltransferase, EC 2.1.1.13, 2.1.1.14
   5-Methyltetrahydropteroyltri-L-glutamate + Selenohomocysteine ⇌ Tetrahydropteroyltri-L-glutamate + Selenomethionine  (cytosol)
   Genes: csh:Closa_2452 or eel:EUBELI_01383

7. Selenomethionine methanethiol-lyase (deaminating), EC 4.4.1.1, 4.4.1.11
   Selenomethionine + H2O ⇌ Methaneselenol + NH3 + 2-Oxobutyrate  (cytosol)
   Genes: gms:SOIL9_56280 or cbi:CLJ_B0032

8. ATP:selenate adenylyltransferase, EC 2.7.7.4
   Selenate + ATP ⇌ PPi + Adenylylselenate  (cytosol)
   Genes: xau:Xaut_1400 or pcay:FRD00_13355 or brq:CIT40_27720 or asz:ASN_3690 or pmob:HG718_01310 or brk:CWS35_01960

Subsystem: Selenocompound metabolism